IMP biosynthesis via de novo pathway in Psychrobacillus insolitus

Class: Purine metabolism. Proteins placed by automatic annotation (unreviewed entries).

Sub-pathway: IMP from 5-formamido-1-(5-phospho-D-ribosyl)imidazole-4-carboxamide
Step 1 of 1: IMP cyclohydrolase (EC 3.5.4.10); phosphoribosylaminoimidazolecarboxamide formyltransferase (EC 2.1.2.3). Genes: purH (C7437_107137, A0A2W7MMP6)
  IMP + H2O = 5-formamido-1-(5-phospho-D-ribosyl)imidazole-4-carboxamide [RHEA:18445]
  (6R)-10-formyltetrahydrofolate + 5-amino-1-(5-phospho-beta-D-ribosyl)imidazole-4-carboxamide = 5-formamido-1-(5-phospho-D-ribosyl)imidazole-4-carboxamide + (6S)-5,6,7,8-tetrahydrofolate [RHEA:22192]

Sub-pathway: N(1)-(5-phospho-D-ribosyl)glycinamide from 5-phospho-alpha-D-ribose 1-diphosphate
Step 1 of 2: amidophosphoribosyltransferase (EC 2.4.2.14). Genes: purF (C7437_107140, A0A2W7MJD8)
  5-phospho-beta-D-ribosylamine + L-glutamate + diphosphate = 5-phospho-alpha-D-ribose 1-diphosphate + L-glutamine + H2O [RHEA:14905]
Step 2 of 2: phosphoribosylamine--glycine ligase (EC 6.3.4.13). Genes: purD (C7437_107136, A0A2W7MEH4)
  5-phospho-beta-D-ribosylamine + glycine + ATP = N(1)-(5-phospho-beta-D-ribosyl)glycinamide + ADP + phosphate + H(+) [RHEA:17453]

Sub-pathway: N(2)-formyl-N(1)-(5-phospho-D-ribosyl)glycinamide from N(1)-(5-phospho-D-ribosyl)glycinamide (10-formyl THF route)
Step 1 of 1: phosphoribosylglycinamide formyltransferase 1 (EC 2.1.2.2). Genes: purN (C7437_107138, A0A2W7MCN8)
  N(1)-(5-phospho-beta-D-ribosyl)glycinamide + (6R)-10-formyltetrahydrofolate = N(2)-formyl-N(1)-(5-phospho-beta-D-ribosyl)glycinamide + (6S)-5,6,7,8-tetrahydrofolate + H(+) [RHEA:15053]

Sub-pathway: 5-amino-1-(5-phospho-D-ribosyl)imidazole from N(2)-formyl-N(1)-(5-phospho-D-ribosyl)glycinamide
Step 1 of 2: phosphoribosylformylglycinamidine synthase (EC 6.3.5.3). Genes: purS (C7437_107143, A0A2W7MD81), purL (C7437_107141, A0A2W7MDL8)
  N(2)-formyl-N(1)-(5-phospho-beta-D-ribosyl)glycinamide + L-glutamine + ATP + H2O = 2-formamido-N(1)-(5-O-phospho-beta-D-ribosyl)acetamidine + L-glutamate + ADP + phosphate + H(+) [RHEA:17129]
Step 1 of 2: phosphoribosylformylglycinamidine synthase (EC 6.3.5.3); glutaminase (EC 3.5.1.2). Genes: purQ (C7437_107142, A0A2W7PA71)
  N(2)-formyl-N(1)-(5-phospho-beta-D-ribosyl)glycinamide + L-glutamine + ATP + H2O = 2-formamido-N(1)-(5-O-phospho-beta-D-ribosyl)acetamidine + L-glutamate + ADP + phosphate + H(+) [RHEA:17129]
  L-glutamine + H2O = L-glutamate + NH4(+) [RHEA:15889]
Step 2 of 2: phosphoribosylformylglycinamidine cyclo-ligase (EC 6.3.3.1). Genes: purM (C7437_107139, A0A2W7MZM6)
  2-formamido-N(1)-(5-O-phospho-beta-D-ribosyl)acetamidine + ATP = 5-amino-1-(5-phospho-beta-D-ribosyl)imidazole + ADP + phosphate + H(+) [RHEA:23032]

Sub-pathway: 5-amino-1-(5-phospho-D-ribosyl)imidazole-4-carboxylate from 5-amino-1-(5-phospho-D-ribosyl)imidazole (N5-CAIR route)
Step 1 of 2: 5-(carboxyamino)imidazole ribonucleotide synthase (EC 6.3.4.18). Genes: purK (C7437_107146, A0A2W7MEI3)
  5-amino-1-(5-phospho-beta-D-ribosyl)imidazole + hydrogencarbonate + ATP = 5-carboxyamino-1-(5-phospho-D-ribosyl)imidazole + ADP + phosphate + 2 H(+) [RHEA:19317]
Step 2 of 2: 5-(carboxyamino)imidazole ribonucleotide mutase (EC 5.4.99.18). Genes: purE (C7437_107147, A0A2W7MMQ7)
  5-carboxyamino-1-(5-phospho-D-ribosyl)imidazole + H(+) = 5-amino-1-(5-phospho-D-ribosyl)imidazole-4-carboxylate [RHEA:13193]

Sub-pathway: 5-amino-1-(5-phospho-D-ribosyl)imidazole-4-carboxamide from 5-amino-1-(5-phospho-D-ribosyl)imidazole-4-carboxylate
Step 1 of 2: phosphoribosylaminoimidazolesuccinocarboxamide synthase (EC 6.3.2.6). Genes: purC (C7437_107144, A0A2W7MFS6), purC (C7437_107109, A0A2W7MZJ5)
  5-amino-1-(5-phospho-D-ribosyl)imidazole-4-carboxylate + L-aspartate + ATP = (2S)-2-[5-amino-1-(5-phospho-beta-D-ribosyl)imidazole-4-carboxamido]succinate + ADP + phosphate + 2 H(+) [RHEA:22628]
Step 2 of 2: adenylosuccinate lyase (EC 4.3.2.2). Genes: C7437_107145 (A0A2W7N3N7)
  N(6)-(1,2-dicarboxyethyl)-AMP = fumarate + AMP [RHEA:16853]
  (2S)-2-[5-amino-1-(5-phospho-beta-D-ribosyl)imidazole-4-carboxamido]succinate = 5-amino-1-(5-phospho-beta-D-ribosyl)imidazole-4-carboxamide + fumarate [RHEA:23920]

Sub-pathway: formate from 10-formyl-5,6,7,8-tetrahydrofolate
Step 1 of 1: formyltetrahydrofolate deformylase (EC 3.5.1.10). Genes: purU (C7437_10482, A0A2W7MEV0)
  (6R)-10-formyltetrahydrofolate + H2O = (6S)-5,6,7,8-tetrahydrofolate + formate + H(+) [RHEA:19833]
